Pathway: Carbapenem biosynthesis - Virgibacillus necropolis
KEGG pathway vne00332
Organism: Virgibacillus necropolis (Prokaryotes > Bacteria > Bacilli > Virgibacillus)
Derived from the reference map by orthology, which does not show that the pathway is active here.
Class: Metabolism > Biosynthesis of other secondary metabolites

Reactions
  L-Glutamate => L-Glutamyl 5-phosphate. ATP + L-Glutamate <=> ADP + L-Glutamyl 5-phosphate (R00239, EC 2.7.2.11). Catalysed by glutamate 5-kinase: proB (CFK40_00340), proB (CFK40_05390).
  L-Glutamyl 5-phosphate => L-Glutamate 5-semialdehyde. L-Glutamate 5-semialdehyde + Orthophosphate + NADP+ <=> L-Glutamyl 5-phosphate + NADPH + H+ (R03313, EC 1.2.1.41). Catalysed by glutamate-5-semialdehyde dehydrogenase: CFK40_05385.
